Heme A biosynthesis in Psychroflexus halocasei

Class: Porphyrin-containing compound metabolism. Proteins placed by automatic annotation (unreviewed entries).

Sub-pathway: heme A from heme O
Step 1 of 1: heme a synthase (EC 1.17.99.9). Genes: ctaA (SAMN05421540_102257, A0A1H3X6S8)
  Fe(II)-heme o + 2 A + H2O = Fe(II)-heme a + 2 AH2 [RHEA:63388]
